One subsystem of Chlorella Ohadii GEM (fayazsoleymani/c_ohadii_GEM), a genome-scale metabolic model of Chlorella ohadii: 4 reactions and 5 genes.

1. cis-prenyltransferase, EC 2.5.1.87
   13 isopentenyl diphosphate + (2E,6E)-farnesyl diphosphate => di-trans, poly-cis-polyprenyl diphosphate (C80) + 13 diphosphate  (cytoplasm)
   Genes: KAI7837523.1

2. episterol C-5 desaturase;C-5 sterol desaturase;epi-sterol-desaturase, EC 1.14.19.20
   episterol + 2 FERROCYTOCHROME-B5 + 2 H+ + oxygen => ergosta-5,7,24(28)-trien-3beta-ol + 2 FERRICYTOCHROME-B5 + 2 H2O  (endoplasmicReticulum)
   Genes: KAI7844913.1
   KEGG R07505

3. glucosyl-oleandomycin-exporting ATPase, EC 7.6.2.2
   H2O + ATP => glucosyl-oleandomycin + phosphate + H+ + ADP  (cytoplasm)
   Genes: KAI7839810.1 or KAI7840682.1 or KAI7846313.1

4. tRXN_ASN_mi_ch
   L-asparagine [mitochondrion] => L-asparagine [chloroplast]

Subsystem: superpathway of 5-aminoimidazole ribonucleotide biosynthesis